Organism: Chelydra serpentina. Proteins placed by automatic annotation (unreviewed entries).

Sub-pathway: L-homocysteine from S-adenosyl-L-homocysteine
Step 1 of 1: adenosylhomocysteinase (EC 3.13.2.1). Genes: ENSCSRG00000001769.1 (A0A8C3RPB1), ENSCSRG00000009441.1 (A0A8C3SVX8), ENSCSRG00000016505.1 (A0A8C3T4S7), ENSCSRG00000017683.1 (A0A8C3T6F9)
  S-adenosyl-L-homocysteine + H2O = L-homocysteine + adenosine [RHEA:21708]

Pathway: L-homocysteine biosynthesis (amino-acid biosynthesis) in Chelydra serpentina.
